L-alanine degradation via dehydrogenase pathway in Gordonia desulfuricans

Class: Amino-acid degradation. Proteins placed by automatic annotation (unreviewed entries).

Sub-pathway: NH(3) and pyruvate from L-alanine
Step 1 of 1: alanine dehydrogenase (EC 1.4.1.1). Genes: ald (GYA93_14980, A0A7K3LRI4), ald (GYA93_15200, A0A7K3LRQ3)
  L-alanine + NAD(+) + H2O = pyruvate + NH4(+) + NADH + H(+) [RHEA:18405]
